Organism: Capsella grandiflora
Source: PlantRegMap
Method: promoter motif matches that lie in conserved elements or pass the FunTFBS conservation filter

Targets with a functional binding site (FunTFBS) (70):
Cagra.0007s0034, Cagra.0007s0035, Cagra.0096s0066, Cagra.0159s0002, Cagra.0380s0051, Cagra.0503s0002, Cagra.0542s0040, Cagra.0568s0135, Cagra.0578s0010, Cagra.0578s0023, Cagra.0578s0048, Cagra.0684s0035, Cagra.0690s0004, Cagra.0751s0014, Cagra.0796s0029, Cagra.0853s0006, Cagra.0891s0065, Cagra.0925s0073, Cagra.1033s0015, Cagra.1033s0016, Cagra.1036s0009, Cagra.1036s0066, Cagra.10427s0011, Cagra.12145s0001, Cagra.13025s0011,
Cagra.1317s0057, Cagra.1317s0058, Cagra.1383s0012, Cagra.1383s0013, Cagra.1390s0015, Cagra.1398s0041, Cagra.1456s0003, Cagra.15018s0001, Cagra.15036s0035, Cagra.1508s0007, Cagra.1561s0034, Cagra.1636s0004, Cagra.1671s0125, Cagra.1671s0128, Cagra.1671s0220, Cagra.1671s0265, Cagra.1671s0388, Cagra.1695s0003, Cagra.1725s0034, Cagra.1735s0005, Cagra.1742s0043, Cagra.1777s0028, Cagra.1914s0007, Cagra.1968s0122, Cagra.2108s0006,
Cagra.2108s0007, Cagra.2151s0003, Cagra.2281s0027, Cagra.2310s0018, Cagra.23907s0009, Cagra.2766s0005, Cagra.29743s0002, Cagra.3501s0129, Cagra.3514s0011, Cagra.3704s0005, Cagra.4190s0013, Cagra.4290s0008, Cagra.5059s0002, Cagra.5557s0003, Cagra.6677s0005, Cagra.6845s0078, Cagra.6942s0004, Cagra.7309s0006, Cagra.8874s0006, Cagra.9501s0010

Targets with a motif in a conserved element (445):
Cagra.0001s0017, Cagra.0007s0003, Cagra.0007s0066, Cagra.0026s0014, Cagra.0026s0028, Cagra.0026s0041, Cagra.0026s0048, Cagra.0026s0056, Cagra.0026s0071, Cagra.0050s0096, Cagra.0050s0115, Cagra.0050s0116, Cagra.0050s0120, Cagra.0050s0126, Cagra.0083s0002, Cagra.0083s0003, Cagra.0084s0008, Cagra.0084s0037, Cagra.0096s0033, Cagra.0096s0060, Cagra.0096s0074, Cagra.0096s0086, Cagra.0104s0026, Cagra.0114s0015, Cagra.0114s0040,
Cagra.0123s0003, Cagra.0133s0054, Cagra.0133s0112, Cagra.0147s0034, Cagra.0147s0050, Cagra.0147s0052, Cagra.0179s0038, Cagra.0179s0041, Cagra.0202s0031, Cagra.0216s0043, Cagra.0228s0018, Cagra.0248s0060, Cagra.0255s0030, Cagra.0263s0018, Cagra.0316s0040, Cagra.0338s0022, Cagra.0380s0011, Cagra.0380s0074, Cagra.0380s0089, Cagra.0381s0009, Cagra.0402s0042, Cagra.0402s0052, Cagra.0417s0014, Cagra.0418s0017, Cagra.0427s0008,
Cagra.0430s0008, Cagra.0434s0023, Cagra.0447s0009, Cagra.0450s0001, Cagra.0450s0032, Cagra.0454s0014, Cagra.0456s0001, Cagra.0456s0004, Cagra.0456s0008, Cagra.0495s0057, Cagra.0495s0066, Cagra.0495s0069, Cagra.0534s0048, Cagra.0537s0028, Cagra.0549s0002, Cagra.0551s0039, Cagra.0558s0003, Cagra.0562s0003, Cagra.0568s0078, Cagra.0568s0211, Cagra.0578s0074, Cagra.0578s0075, Cagra.0596s0009, Cagra.0596s0023, Cagra.0605s0013,
Cagra.0605s0071, Cagra.0608s0013, Cagra.0612s0042, Cagra.0612s0079, Cagra.0645s0011, Cagra.0650s0010, Cagra.0666s0031, Cagra.0682s0004, Cagra.0686s0023, Cagra.0686s0029, Cagra.0690s0003, Cagra.0690s0026, Cagra.0690s0037, Cagra.0690s0048, Cagra.0701s0010, Cagra.0706s0003, Cagra.0712s0003, Cagra.0712s0009, Cagra.0736s0010, Cagra.0769s0022, Cagra.0779s0016, Cagra.0799s0069, Cagra.0799s0081, Cagra.0820s0002, Cagra.0824s0065,
Cagra.0824s0073, Cagra.0824s0092, Cagra.0824s0123, Cagra.0844s0008, Cagra.0844s0029, Cagra.0844s0031, Cagra.0844s0037, Cagra.0876s0005, Cagra.0876s0018, Cagra.0878s0003, Cagra.0878s0005, Cagra.0878s0007, Cagra.0891s0057, Cagra.0891s0064, Cagra.0891s0090, Cagra.0891s0092, Cagra.0894s0001, Cagra.0894s0006, Cagra.0894s0010, Cagra.0897s0006, Cagra.0897s0019, Cagra.0897s0020, Cagra.0897s0074, Cagra.0909s0005, Cagra.0909s0017,
Cagra.0917s0010, Cagra.0917s0011, Cagra.0926s0029, Cagra.0926s0034, Cagra.0926s0092, Cagra.0926s0124, Cagra.0993s0002, Cagra.0993s0084, Cagra.0993s0119, Cagra.10015s0001, Cagra.10221s0024, Cagra.10427s0014, Cagra.1043s0012, Cagra.1043s0013, Cagra.10589s0001, Cagra.1060s0003, Cagra.10726s0009, Cagra.10840s0008, Cagra.1085s0002, Cagra.1085s0026, Cagra.1085s0039, Cagra.1105s0003, Cagra.1111s0015, Cagra.1111s0027, Cagra.1111s0035,
Cagra.1125s0016, Cagra.1150s0024, Cagra.1179s0001, Cagra.1189s0022, Cagra.1194s0071, Cagra.1202s0007, Cagra.12076s0013, Cagra.1225s0034, Cagra.1225s0080, Cagra.1226s0014, Cagra.1226s0049, Cagra.12398s0004, Cagra.12428s0007, Cagra.1261s0020, Cagra.1268s0035, Cagra.1268s0044, Cagra.1336s0014, Cagra.1361s0004, Cagra.1361s0039, Cagra.1365s0083, Cagra.1365s0122, Cagra.1372s0034, Cagra.13768s0005, Cagra.1383s0018, Cagra.1383s0019,
Cagra.1383s0021, Cagra.1383s0058, Cagra.1383s0060, Cagra.1398s0006, Cagra.1398s0015, Cagra.1433s0005, Cagra.1451s0003, Cagra.1451s0009, Cagra.1451s0010, Cagra.15036s0026, Cagra.15036s0045, Cagra.1504s0006, Cagra.1504s0070, Cagra.1508s0013, Cagra.1508s0049, Cagra.1508s0143, Cagra.1508s0170, Cagra.1517s0028, Cagra.1517s0029, Cagra.1517s0030, Cagra.1549s0004, Cagra.15542s0002, Cagra.1561s0017, Cagra.1562s0018, Cagra.1569s0009,
Cagra.15822s0003, Cagra.15822s0015, Cagra.15822s0018, Cagra.1597s0018, Cagra.1613s0011, Cagra.1629s0073, Cagra.1632s0025, Cagra.1642s0016, Cagra.16435s0013, Cagra.16435s0021, Cagra.1670s0030, Cagra.1671s0029, Cagra.1671s0071, Cagra.1671s0155, Cagra.1671s0164, Cagra.1671s0172, Cagra.1671s0312, Cagra.1671s0384, Cagra.16771s0004, Cagra.1695s0018, Cagra.1695s0020, Cagra.1695s0028, Cagra.1695s0031, Cagra.1718s0008, Cagra.1725s0016,
Cagra.1725s0072, Cagra.1725s0078, Cagra.1731s0004, Cagra.1742s0021, Cagra.1742s0036, Cagra.1744s0013, Cagra.1757s0023, Cagra.1772s0021, Cagra.1822s0007, Cagra.1822s0030, Cagra.1838s0004, Cagra.1838s0006, Cagra.1838s0008, Cagra.1841s0001, Cagra.1850s0007, Cagra.1850s0013, Cagra.1850s0020, Cagra.1884s0005, Cagra.1884s0007, Cagra.1912s0005, Cagra.1914s0027, Cagra.1917s0015, Cagra.1945s0001, Cagra.1952s0018, Cagra.1952s0026,
Cagra.1954s0007, Cagra.1968s0051, Cagra.1968s0068, Cagra.1968s0090, Cagra.1968s0141, Cagra.2097s0023, Cagra.2098s0044, Cagra.20992s0001, Cagra.2104s0009, Cagra.2117s0002, Cagra.2117s0054, Cagra.2117s0065, Cagra.2145s0005, Cagra.2175s0001, Cagra.2175s0017, Cagra.2175s0037, Cagra.2179s0019, Cagra.21839s0002, Cagra.21839s0004, Cagra.2197s0038, Cagra.2213s0001, Cagra.2235s0037, Cagra.2238s0028, Cagra.2238s0087, Cagra.2238s0091,
Cagra.2243s0003, Cagra.2243s0007, Cagra.2252s0007, Cagra.2261s0011, Cagra.2310s0013, Cagra.2310s0015, Cagra.2315s0012, Cagra.2328s0003, Cagra.2350s0082, Cagra.2350s0091, Cagra.2350s0096, Cagra.2350s0101, Cagra.2374s0002, Cagra.2374s0003, Cagra.2453s0015, Cagra.2471s0055, Cagra.2481s0004, Cagra.2493s0002, Cagra.2515s0007, Cagra.2519s0026, Cagra.2519s0027, Cagra.2552s0001, Cagra.2552s0015, Cagra.2552s0016, Cagra.2564s0015,
Cagra.2622s0028, Cagra.2625s0012, Cagra.2636s0006, Cagra.2636s0029, Cagra.2637s0010, Cagra.2654s0005, Cagra.2675s0005, Cagra.2692s0029, Cagra.2774s0011, Cagra.2776s0020, Cagra.2784s0002, Cagra.2925s0018, Cagra.2935s0006, Cagra.2961s0010, Cagra.2991s0030, Cagra.2991s0032, Cagra.3060s0004, Cagra.3109s0002, Cagra.3145s0005, Cagra.3166s0006, Cagra.3166s0063, Cagra.3166s0064, Cagra.3217s0016, Cagra.3262s0020, Cagra.3325s0012,
Cagra.3344s0001, Cagra.3364s0002, Cagra.3364s0006, Cagra.3373s0038, Cagra.3501s0054, Cagra.3501s0069, Cagra.3501s0093, Cagra.3501s0106, Cagra.3517s0038, Cagra.3519s0024, Cagra.3527s0056, Cagra.3528s0017, Cagra.3545s0007, Cagra.3628s0012, Cagra.3631s0012, Cagra.3651s0006, Cagra.3745s0008, Cagra.3782s0012, Cagra.3784s0003, Cagra.3834s0006, Cagra.3834s0011, Cagra.3930s0002, Cagra.3957s0006, Cagra.4003s0050, Cagra.4006s0039,
Cagra.4031s0005, Cagra.4031s0041, Cagra.4031s0045, Cagra.4063s0001, Cagra.4093s0017, Cagra.4093s0028, Cagra.4138s0014, Cagra.4138s0031, Cagra.4169s0014, Cagra.4190s0001, Cagra.4205s0010, Cagra.4205s0016, Cagra.4205s0017, Cagra.4222s0009, Cagra.4222s0013, Cagra.4235s0004, Cagra.4239s0001, Cagra.4290s0007, Cagra.4290s0022, Cagra.4306s0003, Cagra.4306s0007, Cagra.4327s0011, Cagra.4329s0003, Cagra.4395s0010, Cagra.4395s0015,
Cagra.4395s0142, Cagra.4395s0176, Cagra.4396s0018, Cagra.4669s0003, Cagra.4698s0001, Cagra.4701s0005, Cagra.4849s0008, Cagra.4909s0012, Cagra.4909s0048, Cagra.4909s0051, Cagra.4909s0053, Cagra.5013s0004, Cagra.5013s0008, Cagra.5070s0019, Cagra.5118s0010, Cagra.5120s0009, Cagra.5146s0003, Cagra.5163s0008, Cagra.5323s0002, Cagra.5392s0004, Cagra.5414s0010, Cagra.5478s0006, Cagra.5497s0015, Cagra.5525s0001, Cagra.5627s0006,
Cagra.5641s0037, Cagra.5770s0003, Cagra.5862s0019, Cagra.5954s0011, Cagra.6054s0003, Cagra.6066s0002, Cagra.6160s0001, Cagra.6170s0013, Cagra.6197s0021, Cagra.6254s0022, Cagra.6369s0002, Cagra.6420s0003, Cagra.6594s0002, Cagra.6617s0003, Cagra.6622s0003, Cagra.6624s0035, Cagra.6748s0009, Cagra.6777s0001, Cagra.6777s0007, Cagra.6845s0002, Cagra.6845s0012, Cagra.6845s0031, Cagra.6845s0076, Cagra.6952s0004, Cagra.7094s0020,
Cagra.7167s0003, Cagra.7254s0015, Cagra.7352s0009, Cagra.7352s0012, Cagra.7365s0002, Cagra.8320s0002, Cagra.8367s0005, Cagra.8372s0020, Cagra.8400s0002, Cagra.8477s0001, Cagra.8641s0006, Cagra.8967s0010, Cagra.9490s0021, Cagra.9501s0015, Cagra.9536s0021, Cagra.9568s0010, Cagra.9598s0002, Cagra.9616s0003, Cagra.9785s0002, Cagra.9801s0022

Regulon: Cagra.0820s0003 targets
